Organism: Wallemia hederae. Proteins placed by automatic annotation (unreviewed entries).

Sub-pathway: AMP from adenine
Step 1 of 1: adenine phosphoribosyltransferase (EC 2.4.2.7). Genes: E3P99_02238 (A0A4T0FKS3)
  AMP + diphosphate = 5-phospho-alpha-D-ribose 1-diphosphate + adenine [RHEA:16609]

Sub-pathway: AMP from adenosine
Step 1 of 1: adenosine kinase (EC 2.7.1.20). Genes: E3P99_03979 (A0A4T0FC78)
  adenosine + ATP = AMP + ADP + H(+) [RHEA:20824]

Pathway: AMP biosynthesis via salvage pathway (purine metabolism) in Wallemia hederae.
